Pyridoxine 5'-phosphate biosynthesis in Campylobacter rectus RM3267

Class: Cofactor biosynthesis. Proteins placed by automatic annotation (unreviewed entries).

Sub-pathway: pyridoxine 5'-phosphate from D-erythrose 4-phosphate
Step 3 of 5: phosphoserine transaminase (EC 2.6.1.52). Genes: serC (CAMRE0001_1875, B9CYP4)
  4-(phosphooxy)-L-threonine + 2-oxoglutarate = (R)-3-hydroxy-2-oxo-4-phosphooxybutanoate + L-glutamate [RHEA:16573]
  O-phospho-L-serine + 2-oxoglutarate = 3-phosphooxypyruvate + L-glutamate [RHEA:14329]
